Cell Envelope Biosynthesis in Shewanella pealeana ATCC 700345
Subsystem of EMBL GEMs Shewanella pealeana ATCC 700345, a genome-scale metabolic model of Shewanella pealeana ATCC 700345. It holds 112 reactions and 45 genes.
The model file names no subsystems; reactions are grouped by the subsystem or pathway that their identifiers have in BiGG, VMH, KEGG or MetaCyc, so a group may be only a fragment of its pathway.

1. 3-oxoacyl-[acyl-carrier-protein] reductase (n-C4:0), EC 1.1.1.100
   Acetoacetyl-ACP + H+ + NADPH <-> (3R)-3-Hydroxyacyl-[acyl-carrier protein] + NADP+  (cytosol)
   Genes: WP_012155336.1 or WP_012155384.1 or WP_012155722.1

2. 3-hydroxyacyl-[acyl-carrier-protein] dehydratase (n-C4:0), EC 4.2.1.58
   (3R)-3-Hydroxyacyl-[acyl-carrier protein] -> But-2-enoyl-[acyl-carrier protein] + H2O  (cytosol)
   Genes: WP_012155191.1 or WP_041411562.1

3. Enoyl-[acyl-carrier-protein] reductase (NADH) (n-C4:0), EC 2.3.1.-
   But-2-enoyl-[acyl-carrier protein] + H+ + NADH -> Butyryl-ACP (n-C4:0ACP) + NAD+  (cytosol)
   Genes: WP_012155393.1

4. 3-oxoacyl-[acyl-carrier-protein] synthase (n-C6:0), EC 2.3.1.86
   Butyryl-ACP (n-C4:0ACP) + H+ + Malonyl-[acyl-carrier protein] -> 3-Oxohexanoyl-[acyl-carrier protein] + Acyl carrier protein + CO2  (cytosol)
   Genes: WP_012154944.1 or WP_012155721.1 or WP_012157091.1 or WP_012157094.1 or WP_041411358.1

5. 3-oxoacyl-[acyl-carrier-protein] reductase (n-C6:0), EC 2.3.1.86
   3-Oxohexanoyl-[acyl-carrier protein] + H+ + NADPH <-> (R)-3-Hydroxyhexanoyl-[acyl-carrier protein] + NADP+  (cytosol)
   Genes: WP_012155336.1 or WP_012155384.1 or WP_012155722.1

6. 3-hydroxyacyl-[acyl-carrier-protein] dehydratase (n-C6:0), EC 4.2.1.59
   (R)-3-Hydroxyhexanoyl-[acyl-carrier protein] -> H2O + Trans-Hex-2-enoyl-[acyl-carrier protein]  (cytosol)
   Genes: WP_012155191.1 or WP_041411562.1

7. Enoyl-[acyl-carrier-protein] reductase (NADH) (n-C6:0), EC 2.3.1.-
   H+ + NADH + Trans-Hex-2-enoyl-[acyl-carrier protein] -> Hexanoyl-ACP (n-C6:0ACP) + NAD+  (cytosol)
   Genes: WP_012155393.1

8. 3-oxoacyl-[acyl-carrier-protein] synthase (n-C8:0), EC 2.3.1.86
   H+ + Hexanoyl-ACP (n-C6:0ACP) + Malonyl-[acyl-carrier protein] -> 3-Oxooctanoyl-[acyl-carrier protein] + Acyl carrier protein + CO2  (cytosol)
   Genes: WP_012154944.1 or WP_012155721.1 or WP_012157091.1 or WP_012157094.1 or WP_041411358.1

9. 3-oxoacyl-[acyl-carrier-protein] reductase (n-C8:0), EC 2.3.1.86
   3-Oxooctanoyl-[acyl-carrier protein] + H+ + NADPH <-> (R)-3-Hydroxyoctanoyl-[acyl-carrier protein] + NADP+  (cytosol)
   Genes: WP_012155336.1 or WP_012155384.1 or WP_012155722.1

10. 3-hydroxyacyl-[acyl-carrier-protein] dehydratase (n-C8:0), EC 4.2.1.59
   (R)-3-Hydroxyoctanoyl-[acyl-carrier protein] -> H2O + Trans-Oct-2-enoyl-[acyl-carrier protein]  (cytosol)
   Genes: WP_012155191.1 or WP_041411562.1

11. Enoyl-[acyl-carrier-protein] reductase (NADH) (n-C8:0), EC 2.3.1.-
   H+ + NADH + Trans-Oct-2-enoyl-[acyl-carrier protein] -> NAD+ + Octanoyl-ACP (n-C8:0ACP)  (cytosol)
   Genes: WP_012155393.1

12. 3-oxoacyl-[acyl-carrier-protein] synthase (n-C10:0), EC 2.3.1.86
   H+ + Malonyl-[acyl-carrier protein] + Octanoyl-ACP (n-C8:0ACP) -> 3-Oxodecanoyl-[acyl-carrier protein] + Acyl carrier protein + CO2  (cytosol)
   Genes: WP_012154944.1 or WP_012155721.1 or WP_012157091.1 or WP_012157094.1 or WP_041411358.1

13. 3-oxoacyl-[acyl-carrier-protein] reductase (n-C10:0), EC 2.3.1.86
   3-Oxodecanoyl-[acyl-carrier protein] + H+ + NADPH <-> (R)-3-Hydroxydecanoyl-[acyl-carrier protein] + NADP+  (cytosol)
   Genes: WP_012155336.1 or WP_012155384.1 or WP_012155722.1

14. 3-hydroxyacyl-[acyl-carrier-protein] dehydratase (n-C10:0), EC 4.2.1.59
   (R)-3-Hydroxydecanoyl-[acyl-carrier protein] -> H2O + Trans-Dec-2-enoyl-[acyl-carrier protein]  (cytosol)
   Genes: WP_012155191.1 or WP_041411562.1

15. Enoyl-[acyl-carrier-protein] reductase (NADH) (n-C10:0), EC 2.3.1.-
   H+ + NADH + Trans-Dec-2-enoyl-[acyl-carrier protein] -> Decanoyl-ACP (n-C10:0ACP) + NAD+  (cytosol)
   Genes: WP_012155393.1

16. 3-oxoacyl-[acyl-carrier-protein] synthase (n-C12:0), EC 2.3.1.86
   Decanoyl-ACP (n-C10:0ACP) + H+ + Malonyl-[acyl-carrier protein] -> 3-Oxododecanoyl-[acyl-carrier protein] + Acyl carrier protein + CO2  (cytosol)
   Genes: WP_012154944.1 or WP_012155721.1 or WP_012157091.1 or WP_012157094.1 or WP_041411358.1

17. 3-oxoacyl-[acyl-carrier-protein] reductase (n-C12:0), EC 2.3.1.86
   3-Oxododecanoyl-[acyl-carrier protein] + H+ + NADPH <-> (R)-3-Hydroxydodecanoyl-[acyl-carrier protein] + NADP+  (cytosol)
   Genes: WP_012155336.1 or WP_012155384.1 or WP_012155722.1

18. 3-hydroxyacyl-[acyl-carrier-protein] dehydratase (n-C12:0), EC 4.2.1.59
   (R)-3-Hydroxydodecanoyl-[acyl-carrier protein] -> H2O + Trans-Dodec-2-enoyl-[acyl-carrier protein]  (cytosol)
   Genes: WP_012155191.1 or WP_041411562.1

19. Enoyl-[acyl-carrier-protein] reductase (NADH) (n-C12:0), EC 2.3.1.-
   H+ + NADH + Trans-Dodec-2-enoyl-[acyl-carrier protein] -> Dodecanoyl-ACP (n-C12:0ACP) + NAD+  (cytosol)
   Genes: WP_012155393.1

20. 3-oxoacyl-[acyl-carrier-protein] synthase (n-C14:0), EC 2.3.1.86
   Dodecanoyl-ACP (n-C12:0ACP) + H+ + Malonyl-[acyl-carrier protein] -> 3-Oxotetradecanoyl-[acyl-carrier protein] + Acyl carrier protein + CO2  (cytosol)
   Genes: WP_012154944.1 or WP_012155721.1 or WP_012157091.1 or WP_012157094.1 or WP_041411358.1

21. 3-oxoacyl-[acyl-carrier-protein] reductase (n-C14:0), EC 2.3.1.86
   3-Oxotetradecanoyl-[acyl-carrier protein] + H+ + NADPH <-> (R)-3-Hydroxytetradecanoyl-[acyl-carrier protein] + NADP+  (cytosol)
   Genes: WP_012155336.1 or WP_012155384.1 or WP_012155722.1

22. 3-hydroxyacyl-[acyl-carrier-protein] dehydratase (n-C14:0), EC 4.2.1.59
   (R)-3-Hydroxytetradecanoyl-[acyl-carrier protein] -> H2O + Trans-Tetradec-2-enoyl-[acyl-carrier protein]  (cytosol)
   Genes: WP_012155191.1 or WP_041411562.1

23. Enoyl-[acyl-carrier-protein] reductase (NADH) (n-C14:0), EC 2.3.1.-
   H+ + NADH + Trans-Tetradec-2-enoyl-[acyl-carrier protein] -> Myristoyl-ACP (n-C14:0ACP) + NAD+  (cytosol)
   Genes: WP_012155393.1

24. 3-oxoacyl-[acyl-carrier-protein] synthase (n-C16:0), EC 2.3.1.86
   H+ + Malonyl-[acyl-carrier protein] + Myristoyl-ACP (n-C14:0ACP) -> 3-Oxohexadecanoyl-[acyl-carrier protein] + Acyl carrier protein + CO2  (cytosol)
   Genes: WP_012154944.1 or WP_012155721.1 or WP_012157091.1 or WP_012157094.1 or WP_041411358.1

25. 3-oxoacyl-[acyl-carrier-protein] reductase (n-C16:0), EC 2.3.1.86
   3-Oxohexadecanoyl-[acyl-carrier protein] + H+ + NADPH <-> R-3-hydroxypalmitoyl-[acyl-carrier protein] + NADP+  (cytosol)
   Genes: WP_012155336.1 or WP_012155384.1 or WP_012155722.1

26. 3-hydroxyacyl-[acyl-carrier-protein] dehydratase (n-C16:0), EC 4.2.1.59
   R-3-hydroxypalmitoyl-[acyl-carrier protein] -> H2O + Trans-Hexadec-2-enoyl-[acyl-carrier protein]  (cytosol)
   Genes: WP_012155191.1 or WP_041411562.1

27. Enoyl-[acyl-carrier-protein] reductase (NADH) (n-C16:0), EC 1.3.1.9
   H+ + NADH + Trans-Hexadec-2-enoyl-[acyl-carrier protein] -> NAD+ + Palmitoyl-ACP (n-C16:0ACP)  (cytosol)
   Genes: WP_012155393.1

28. 3-oxoacyl-[acyl-carrier-protein] synthase (n-C18:0), EC 2.3.1.41
   H+ + Malonyl-[acyl-carrier protein] + Palmitoyl-ACP (n-C16:0ACP) -> 3-Oxooctadecanoyl-[acyl-carrier protein] + Acyl carrier protein + CO2  (cytosol)
   Genes: WP_012154944.1 or WP_012155721.1 or WP_012157091.1 or WP_012157094.1 or WP_041411358.1

29. 3-oxoacyl-[acyl-carrier-protein] reductase (n-C18:0), EC 1.1.1.100
   3-Oxooctadecanoyl-[acyl-carrier protein] + H+ + NADPH <-> (R)-3-Hydroxyoctadecanoyl-[acyl-carrier protein] + NADP+  (cytosol)
   Genes: WP_012155336.1 or WP_012155384.1 or WP_012155722.1

30. 3-hydroxyacyl-[acyl-carrier-protein] dehydratase (n-C18:0), EC 4.2.1.61
   (R)-3-Hydroxyoctadecanoyl-[acyl-carrier protein] -> H2O + Trans-octadec-2-enoyl-[acyl-carrier protein]  (cytosol)
   Genes: WP_012155191.1 or WP_041411562.1

31. Enoyl-[acyl-carrier-protein] reductase (NADH) (n-C18:0), EC 1.3.1.9
   H+ + NADH + Trans-octadec-2-enoyl-[acyl-carrier protein] -> NAD+ + Octadecanoyl-ACP (n-C18:0ACP)  (cytosol)
   Genes: WP_012155393.1

32. Acyl-[acyl-carrier-protein] synthetase (n-C14:0), EC 6.2.1.20
   Acyl carrier protein + ATP + Tetradecanoate (n-C14:0) -> AMP + Myristoyl-ACP (n-C14:0ACP) + Diphosphate  (cytosol)
   Genes: WP_012153434.1

33. Fatty-acyl-ACP hydrolase, EC 3.1.2.14
   H2O + Myristoyl-ACP (n-C14:0ACP) -> Acyl carrier protein + H+ + Tetradecanoate (n-C14:0)  (cytosol)
   Genes: WP_012154719.1

34. Acyl-[acyl-carrier-protein] synthetase  (n-C14:1), EC 6.2.1.20
   Acyl carrier protein + ATP + Tetradecenoate (n-C14:1) -> AMP + Diphosphate + Cis-tetradec-7-enoyl-[acyl-carrier protein] (n-C14:1)  (cytosol)
   Genes: WP_012153434.1

35. 3-oxoacyl-[acyl-carrier-protein] synthase (n-C16:1), EC 2.3.1.41
   H+ + Malonyl-[acyl-carrier protein] + Cis-tetradec-7-enoyl-[acyl-carrier protein] (n-C14:1) -> 3-oxo-cis-palm-9-eoyl-[acyl-carrier protein] + Acyl carrier protein + CO2  (cytosol)
   Genes: WP_012154944.1 or WP_012157091.1 or WP_012157094.1 or WP_041411358.1

36. 3-oxoacyl-[acyl-carrier-protein] reductase (n-C16:1), EC 1.1.1.100
   3-oxo-cis-palm-9-eoyl-[acyl-carrier protein] + H+ + NADPH -> (R)-3-hydroxy-cis-palm-9-eoyl-[acyl-carrier protein] + NADP+  (cytosol)
   Genes: WP_012155336.1 or WP_012155384.1 or WP_012155722.1

37. 3-hydroxyacyl-[acyl-carrier-protein] dehydratase (n-C16:1), EC 4.2.1.61
   (R)-3-hydroxy-cis-palm-9-eoyl-[acyl-carrier protein] -> H2O + Trans-3-cis-9-palmitoleoyl-[acyl-carrier protein]  (cytosol)
   Genes: WP_012155191.1 or WP_041411562.1

38. Enoyl-[acyl-carrier-protein] reductase (NADH) (n-C16:1), EC 1.3.1.9
   H+ + NADH + Trans-3-cis-9-palmitoleoyl-[acyl-carrier protein] -> Cis-hexadec-9-enoyl-[acyl-carrier protein] (n-C16:1) + NAD+  (cytosol)
   Genes: WP_012155393.1

39. 3-oxoacyl-[acyl-carrier-protein] synthase (n-C18:1), EC 2.3.1.179
   H+ + Cis-hexadec-9-enoyl-[acyl-carrier protein] (n-C16:1) + Malonyl-[acyl-carrier protein] -> 3-oxo-cis-vacc-11-enoyl-[acyl-carrier protein] + Acyl carrier protein + CO2  (cytosol)
   Genes: WP_012154944.1 or WP_012155721.1 or WP_012157091.1 or WP_012157094.1 or WP_041411358.1

40. 3-oxoacyl-[acyl-carrier-protein] reductase (n-C18:1), EC 1.1.1.100
   3-oxo-cis-vacc-11-enoyl-[acyl-carrier protein] + H+ + NADPH -> (R)-3-hydroxy-cis-vacc-11-enoyl-[acyl-carrier protein] + NADP+  (cytosol)
   Genes: WP_012155336.1 or WP_012155384.1 or WP_012155722.1

41. 3-hydroxyacyl-[acyl-carrier-protein] dehydratase (n-C18:1), EC 4.2.1.61
   (R)-3-hydroxy-cis-vacc-11-enoyl-[acyl-carrier protein] -> H2O + Trans-3-cis-11-vacceoyl-[acyl-carrier protein]  (cytosol)
   Genes: WP_012155191.1 or WP_041411562.1

42. Enoyl-[acyl-carrier-protein] reductase (NADH) (n-C18:1), EC 1.3.1.9
   H+ + NADH + Trans-3-cis-11-vacceoyl-[acyl-carrier protein] -> NAD+ + Cis-octadec-11-enoyl-[acyl-carrier protein] (n-C18:1)  (cytosol)
   Genes: WP_012155393.1

43. Acyl-[acyl-carrier-protein] synthetase  (n-C16:0), EC 6.2.1.20
   Acyl carrier protein + ATP + Hexadecanoate (n-C16:0) -> AMP + Palmitoyl-ACP (n-C16:0ACP) + Diphosphate  (cytosol)
   Genes: WP_012153434.1

44. Fatty-acyl-ACP hydrolase, EC 3.1.2.14
   H2O + Palmitoyl-ACP (n-C16:0ACP) -> Acyl carrier protein + H+ + Hexadecanoate (n-C16:0)  (cytosol)
   Genes: WP_012154719.1

45. Acyl-[acyl-carrier-protein] synthetase  (n-C16:1)
   Acyl carrier protein + ATP + Hexadecenoate (n-C16:1) -> AMP + Cis-hexadec-9-enoyl-[acyl-carrier protein] (n-C16:1) + Diphosphate  (cytosol)
   Genes: WP_012153434.1

46. Fatty-acyl-ACP hydrolase, EC 3.1.2.14
   H2O + Cis-hexadec-9-enoyl-[acyl-carrier protein] (n-C16:1) -> Acyl carrier protein + H+ + Hexadecenoate (n-C16:1)  (cytosol)
   Genes: WP_012154719.1

47. Acyl-[acyl-carrier-protein] synthetase  (n-C18:1)
   Acyl carrier protein + ATP + Octadecenoate (n-C18:1) -> AMP + Cis-octadec-11-enoyl-[acyl-carrier protein] (n-C18:1) + Diphosphate  (cytosol)
   Genes: WP_012153434.1

48. Acyl-[acyl-carrier-protein] synthetase  (n-C18:0), EC 6.2.1.20
   Acyl carrier protein + ATP + Octadecanoate (n-C18:0) -> AMP + Octadecanoyl-ACP (n-C18:0ACP) + Diphosphate  (cytosol)
   Genes: WP_012153434.1

49. Acyl-[acyl-carrier-protein] synthetase  (n-C12:0), EC 6.2.1.
   Acyl carrier protein + ATP + Dodecanoate (n-C12:0) -> AMP + Dodecanoyl-ACP (n-C12:0ACP) + Diphosphate  (cytosol)
   Genes: WP_012153434.1

50. Fatty-acyl-ACP hydrolase, EC 3.1.2.21
   Dodecanoyl-ACP (n-C12:0ACP) + H2O -> Acyl carrier protein + Dodecanoate (n-C12:0) + H+  (cytosol)
   Genes: WP_012154719.1

51. Acyl-[acyl-carrier-protein] synthetase  (n-C10:0), EC 6.2.1.20
   Acyl carrier protein + ATP + Decanoate (n-C10:0) -> AMP + Decanoyl-ACP (n-C10:0ACP) + Diphosphate  (cytosol)
   Genes: WP_012153434.1

52. Fatty-acyl-ACP hydrolase, EC 3.1.2.21
   Decanoyl-ACP (n-C10:0ACP) + H2O -> Acyl carrier protein + Decanoate (n-C10:0) + H+  (cytosol)
   Genes: WP_012154719.1

53. Acyl-[acyl-carrier-protein] synthetase  (n-C8:0), EC 6.2.1.
   Acyl carrier protein + ATP + Octanoate (n-C8:0) -> AMP + Octanoyl-ACP (n-C8:0ACP) + Diphosphate  (cytosol)
   Genes: WP_012153434.1

54. Fatty-acyl-ACP hydrolase, EC 3.1.2.21
   H2O + Octanoyl-ACP (n-C8:0ACP) -> Acyl carrier protein + H+ + Octanoate (n-C8:0)  (cytosol)
   Genes: WP_012154719.1

55. Fatty-acyl-ACP hydrolase, EC 3.1.2.14
   H2O + Cis-tetradec-7-enoyl-[acyl-carrier protein] (n-C14:1) -> Acyl carrier protein + H+ + Tetradecenoate (n-C14:1)  (cytosol)
   Genes: WP_012154719.1

56. Trans-2-decenoyl-ACP isomerase
   Trans-Dec-2-enoyl-[acyl-carrier protein] <-> Cis-dec-3-enoyl-[acyl-carrier protein] (n-C10:1)  (cytosol)
   Genes: WP_012155191.1

57. 3-oxoacyl-[acyl-carrier-protein] synthase (n-C12:1), EC 2.3.1.41
   Cis-dec-3-enoyl-[acyl-carrier protein] (n-C10:1) + H+ + Malonyl-[acyl-carrier protein] -> 3-oxo-cis-dodec-5-enoyl-[acyl-carrier protein] + Acyl carrier protein + CO2  (cytosol)
   Genes: WP_012154944.1 or WP_012157091.1 or WP_012157094.1 or WP_041411358.1

58. 3-oxoacyl-[acyl-carrier-protein] reductase (n-C12:1), EC 1.1.1.100
   3-oxo-cis-dodec-5-enoyl-[acyl-carrier protein] + H+ + NADPH -> (R)-3-hydroxy-cis-dodec-5-enoyl-[acyl-carrier protein] + NADP+  (cytosol)
   Genes: WP_012155336.1 or WP_012155384.1 or WP_012155722.1

59. 3-hydroxyacyl-[acyl-carrier-protein] dehydratase (n-C12:1), EC 4.2.1.61
   (R)-3-hydroxy-cis-dodec-5-enoyl-[acyl-carrier protein] -> H2O + Trans-3-cis-5-dodecenoyl-[acyl-carrier protein]  (cytosol)
   Genes: WP_012155191.1 or WP_041411562.1

60. Enoyl-[acyl-carrier-protein] reductase (NADH) (n-C12:1), EC 1.3.1.9
   H+ + NADH + Trans-3-cis-5-dodecenoyl-[acyl-carrier protein] -> Cis-dodec-5-enoyl-[acyl-carrier protein] (n-C12:1) + NAD+  (cytosol)
   Genes: WP_012155393.1

61. 3-oxoacyl-[acyl-carrier-protein] synthase (n-C14:1), EC 2.3.1.41
   Cis-dodec-5-enoyl-[acyl-carrier protein] (n-C12:1) + H+ + Malonyl-[acyl-carrier protein] -> 3-oxo-cis-myristol-7-eoyl-[acyl-carrier protein] + Acyl carrier protein + CO2  (cytosol)
   Genes: WP_012154944.1 or WP_012157091.1 or WP_012157094.1 or WP_041411358.1

62. 3-oxoacyl-[acyl-carrier-protein] reductase (n-C14:1), EC 1.1.1.100
   3-oxo-cis-myristol-7-eoyl-[acyl-carrier protein] + H+ + NADPH -> (R)-3-hydroxy-cis-myristol-7-eoyl-[acyl-carrier protein] + NADP+  (cytosol)
   Genes: WP_012155336.1 or WP_012155384.1 or WP_012155722.1

63. 3-hydroxyacyl-[acyl-carrier-protein] dehydratase (n-C14:1), EC 4.2.1.61
   (R)-3-hydroxy-cis-myristol-7-eoyl-[acyl-carrier protein] -> H2O + Trans-3-cis-7-myristoleoyl-[acyl-carrier protein]  (cytosol)
   Genes: WP_012155191.1 or WP_041411562.1

64. Enoyl-[acyl-carrier-protein] reductase (NADH) (n-C14:1), EC 1.3.1.9
   H+ + NADH + Trans-3-cis-7-myristoleoyl-[acyl-carrier protein] -> NAD+ + Cis-tetradec-7-enoyl-[acyl-carrier protein] (n-C14:1)  (cytosol)
   Genes: WP_012155393.1

65. D-alanine-D-alanine ligase (reversible), EC 6.3.2.4
   2 D-Alanine + ATP <-> ADP + D-Alanyl-D-alanine + H+ + Phosphate  (cytosol)
   Genes: WP_012155656.1

66. UDP-N-acetylmuramoyl-L-alanyl-D-glutamyl-meso-2,6-diaminopimeloyl-D-alanyl-D-alanine synthetase, EC 6.3.2.10
   D-Alanyl-D-alanine + ATP + UDP-N-acetylmuramoyl-L-alanyl-D-gamma-glutamyl-meso-2,6-diaminopimelate -> ADP + H+ + Phosphate + UDP-N-acetylmuramoyl-L-alanyl-D-glutamyl-meso-2,6-diaminopimeloyl-D-alanyl-D-alanine  (cytosol)
   Genes: WP_012157007.1

67. Phospho-N-acetylmuramoyl-pentapeptide-transferase (meso-2,6-diaminopimelate), EC 2.7.8.13
   Undecaprenyl phosphate + UDP-N-acetylmuramoyl-L-alanyl-D-glutamyl-meso-2,6-diaminopimeloyl-D-alanyl-D-alanine -> Undecaprenyl-diphospho-N-acetylmuramoyl-L-alanyl-D-glutamyl-meso-2,6-diaminopimeloyl-D-alanyl-D-alanine + UMP  (cytosol)
   Genes: WP_012157006.1

68. UDP-N-acetylglucosamine-N-acetylmuramyl-(pentapeptide)pyrophosphoryl-undecaprenol N-acetylglucosamine transferase, EC 2.4.1.227
   UDP-N-acetyl-D-glucosamine + Undecaprenyl-diphospho-N-acetylmuramoyl-L-alanyl-D-glutamyl-meso-2,6-diaminopimeloyl-D-alanyl-D-alanine -> H+ + Undecaprenyl-diphospho-N-acetylmuramoyl-(N-acetylglucosamine)-L-ala-D-glu-meso-2,6-diaminopimeloyl-D-ala-D-ala + UDP  (cytosol)
   Genes: WP_012157003.1

69. Ethanolamine ammonia-lyase, EC 4.3.1.7
   Ethanolamine -> Acetaldehyde + Ammonium  (cytosol)

70. Fatty-acid-CoA ligase (decanoate transport via vectoral Co-A coupling)
   ATP [cytosol] + CoA [cytosol] + Decanoate (n-C10:0) [periplasm] + H+ [periplasm] -> AMP [cytosol] + Decanoyl-CoA (n-C10:0CoA) [cytosol] + H+ [cytosol] + Diphosphate [cytosol]
   Genes: WP_012155680.1 or WP_012156536.1 or WP_012157082.1

71. Fatty-acid-CoA thioesterase (decanoate), EC 3.1.2.2
   Decanoyl-CoA (n-C10:0CoA) + H2O -> CoA + Decanoate (n-C10:0) + H+  (cytosol)
   Genes: WP_012156017.1

72. Fatty-acid-CoA ligase (dodecanoate transport via vectoral Co-A coupling)
   ATP [cytosol] + CoA [cytosol] + Dodecanoate (n-C12:0) [periplasm] + H+ [periplasm] -> AMP [cytosol] + Dodecanoyl-CoA (n-C12:0CoA) [cytosol] + H+ [cytosol] + Diphosphate [cytosol]
   Genes: WP_012155680.1 or WP_012156536.1 or WP_012157082.1

73. Fatty-acid-CoA thioesterase (dodecanoate), EC 3.1.2.2
   Dodecanoyl-CoA (n-C12:0CoA) + H2O -> CoA + Dodecanoate (n-C12:0) + H+  (cytosol)
   Genes: WP_012156017.1

74. Fatty-acid-CoA ligase (tetradecanoate transport via vectoral Co-A coupling)
   ATP [cytosol] + CoA [cytosol] + H+ [periplasm] + Tetradecanoate (n-C14:0) [periplasm] -> AMP [cytosol] + H+ [cytosol] + Diphosphate [cytosol] + Tetradecanoyl-CoA (n-C14:0CoA) [cytosol]
   Genes: WP_012155680.1 or WP_012156536.1 or WP_012157082.1

75. Fatty-acid-CoA thioesterase (tetradecanoate), EC 3.1.2.2
   H2O + Tetradecanoyl-CoA (n-C14:0CoA) -> CoA + H+ + Tetradecanoate (n-C14:0)  (cytosol)
   Genes: WP_012155719.1 or WP_012156017.1

76. Fatty-acid-CoA ligase (tetradecenoate transport via vectoral Co-A coupling)
   ATP [cytosol] + CoA [cytosol] + H+ [periplasm] + Tetradecenoate (n-C14:1) [periplasm] -> AMP [cytosol] + H+ [cytosol] + Diphosphate [cytosol] + Tetradecenoyl-CoA (n-C14:1CoA) [cytosol]
   Genes: WP_012155680.1

77. Fatty-acid-CoA thioesterase (tetradecenoate)
   H2O + Tetradecenoyl-CoA (n-C14:1CoA) -> CoA + H+ + Tetradecenoate (n-C14:1)  (cytosol)
   Genes: WP_012156017.1

78. Fatty-acid-CoA ligase (hexadecanoate transport via vectoral Co-A coupling)
   ATP [cytosol] + CoA [cytosol] + H+ [periplasm] + Hexadecanoate (n-C16:0) [periplasm] -> AMP [cytosol] + H+ [cytosol] + Palmitoyl-CoA (n-C16:0CoA) [cytosol] + Diphosphate [cytosol]
   Genes: WP_012155680.1 or WP_012156536.1 or WP_012157082.1

79. Fatty-acid-CoA thioesterase (hexadecanoate), EC 3.1.2.22
   H2O + Palmitoyl-CoA (n-C16:0CoA) -> CoA + H+ + Hexadecanoate (n-C16:0)  (cytosol)
   Genes: WP_012155719.1 or WP_012156017.1

80. Fatty-acid-CoA ligase (hexadecenoate transport via vectoral Co-A coupling)
   ATP [cytosol] + CoA [cytosol] + H+ [periplasm] + Hexadecenoate (n-C16:1) [periplasm] -> AMP [cytosol] + H+ [cytosol] + Hexadecenoyl-CoA (n-C16:1CoA) [cytosol] + Diphosphate [cytosol]
   Genes: WP_012155680.1

81. Fatty-acid-CoA thioesterase (hexadecenoate)
   H2O + Hexadecenoyl-CoA (n-C16:1CoA) -> CoA + H+ + Hexadecenoate (n-C16:1)  (cytosol)
   Genes: WP_012155719.1 or WP_012156017.1

82. Fatty-acid-CoA ligase (octadecanoate transport via vectoral Co-A coupling)
   ATP [cytosol] + CoA [cytosol] + H+ [periplasm] + Octadecanoate (n-C18:0) [periplasm] -> AMP [cytosol] + H+ [cytosol] + Diphosphate [cytosol] + Stearoyl-CoA (n-C18:0CoA) [cytosol]
   Genes: WP_012155680.1

83. Fatty-acid-CoA thioesterase (octadecanoate), EC 3.1.2.2
   H2O + Stearoyl-CoA (n-C18:0CoA) -> CoA + H+ + Octadecanoate (n-C18:0)  (cytosol)
   Genes: WP_012156017.1

84. Fatty-acid-CoA ligase (octadecenoate transport via vectoral Co-A coupling)
   ATP [cytosol] + CoA [cytosol] + H+ [periplasm] + Octadecenoate (n-C18:1) [periplasm] -> AMP [cytosol] + H+ [cytosol] + Octadecenoyl-CoA (n-C18:1CoA) [cytosol] + Diphosphate [cytosol]
   Genes: WP_012155680.1

85. Fatty-acid-CoA thioesterase (octadecenoate)
   H2O + Octadecenoyl-CoA (n-C18:1CoA) -> CoA + H+ + Octadecenoate (n-C18:1)  (cytosol)
   Genes: WP_012156017.1

86. Fatty-acid-CoA ligase (hexanoate transport via vectoral Co-A coupling)
   ATP [cytosol] + CoA [cytosol] + H+ [periplasm] + Hexanoate (n-C6:0) [periplasm] -> AMP [cytosol] + H+ [cytosol] + Hexanoyl-CoA (n-C6:0CoA) [cytosol] + Diphosphate [cytosol]
   Genes: WP_012155680.1 or WP_012156536.1 or WP_012157082.1

87. Fatty-acid-CoA thioesterase (hexanoate)
   H2O + Hexanoyl-CoA (n-C6:0CoA) -> CoA + H+ + Hexanoate (n-C6:0)  (cytosol)
   Genes: WP_012156017.1

88. Fatty-acid-CoA ligase (octanoate transport via vectoral Co-A coupling)
   ATP [cytosol] + CoA [cytosol] + H+ [periplasm] + Octanoate (n-C8:0) [periplasm] -> AMP [cytosol] + H+ [cytosol] + Octanoyl-CoA (n-C8:0CoA) [cytosol] + Diphosphate [cytosol]
   Genes: WP_012155680.1 or WP_012156536.1 or WP_012157082.1

89. Fatty-acid-CoA thioesterase (octanoate)
   H2O + Octanoyl-CoA (n-C8:0CoA) -> CoA + H+ + Octanoate (n-C8:0)  (cytosol)
   Genes: WP_012156017.1

90. Glucosamine-1-phosphate N-acetyltransferase, EC 2.3.1.157
   Acetyl-CoA + D-Glucosamine 1-phosphate -> N-Acetyl-D-glucosamine 1-phosphate + CoA + H+  (cytosol)
   Genes: WP_012153326.1 or WP_012157424.1

91. UDP-N-acetylglucosamine diphosphorylase, EC 2.7.7.23
   N-Acetyl-D-glucosamine 1-phosphate + H+ + UTP -> Diphosphate + UDP-N-acetyl-D-glucosamine  (cytosol)
   Genes: WP_012153326.1 or WP_012157424.1

92. UDP-N-acetylglucosamine 1-carboxyvinyltransferase, EC 2.5.1.7
   Phosphoenolpyruvate + UDP-N-acetyl-D-glucosamine -> Phosphate + UDP-N-acetyl-3-O-(1-carboxyvinyl)-D-glucosamine  (cytosol)
   Genes: WP_012156800.1

93. UDP-N-acetylenolpyruvoylglucosamine reductase, EC 1.3.1.98
   H+ + NADPH + UDP-N-acetyl-3-O-(1-carboxyvinyl)-D-glucosamine -> NADP+ + UDP-N-acetylmuramate  (cytosol)
   Genes: WP_012153442.1

94. UDP-N-acetylmuramoyl-L-alanine synthetase, EC 6.3.2.8
   L-Alanine + ATP + UDP-N-acetylmuramate -> ADP + H+ + Phosphate + UDP-N-acetylmuramoyl-L-alanine  (cytosol)
   Genes: WP_012157002.1

95. UDP-N-acetylmuramoyl-L-alanyl-D-glutamate synthetase, EC 6.3.2.9
   ATP + D-Glutamate + UDP-N-acetylmuramoyl-L-alanine -> ADP + H+ + Phosphate + UDP-N-acetylmuramoyl-L-alanyl-D-glutamate  (cytosol)
   Genes: WP_012157005.1

96. UDP-N-acetylmuramoyl-L-alanyl-D-glutamyl-meso-2,6-diaminopimelate synthetase, EC 6.3.2.13
   Meso-2,6-Diaminoheptanedioate + ATP + UDP-N-acetylmuramoyl-L-alanyl-D-glutamate -> ADP + H+ + Phosphate + UDP-N-acetylmuramoyl-L-alanyl-D-gamma-glutamyl-meso-2,6-diaminopimelate  (cytosol)
   Genes: WP_012157008.1

97. UTP-glucose-1-phosphate uridylyltransferase (irreversible), EC 2.7.7.9
   D-Glucose 1-phosphate + H+ + UTP -> Diphosphate + UDPglucose  (cytosol)
   Genes: WP_012154674.1 or WP_012154698.1

98. UDPglucose 6-dehydrogenase, EC 1.1.1.22
   H2O + 2 NAD+ + UDPglucose -> 3 H+ + 2 NADH + UDP-D-glucuronate  (cytosol)
   Genes: WP_012154669.1

99. Glutamine-fructose-6-phosphate transaminase, EC 2.6.1.16
   D-Fructose 6-phosphate + L-Glutamine -> D-Glucosamine 6-phosphate + L-Glutamate  (cytosol)
   Genes: WP_012157421.1

100. Phosphoglucosamine mutase, EC 5.4.2.10
   D-Glucosamine 1-phosphate <-> D-Glucosamine 6-phosphate  (cytosol)
   Genes: WP_012155292.1 or WP_012156286.1

101. Glutamate racemase, EC 5.1.1.3
   D-Glutamate <-> L-Glutamate  (cytosol)
   Genes: WP_012153440.1

102. Myo-inositol 1-phosphatase, EC 3.1.3.25
   H2O + 1D-myo-Inositol 1-phosphate -> Myo-Inositol + Phosphate  (cytosol)
   Genes: WP_012154735.1

103. Phospholipase A (phosphatidylglycerol)
   H2O + 0.02 Phosphatidylglycerol (Ecoli) -> H+ + 0.36 Hexadecanoate (n-C16:0) + 0.07 Hexadecenoate (n-C16:1) + 0.5 Octadecenoate (n-C18:1) + 0.02 Tetradecanoate (n-C14:0) + 0.05 Tetradecenoate (n-C14:1) + 0.02 Acyl-glycerophosphoglycerol (E.coli)  (cytosol)
   Genes: WP_012153926.1

104. Lysophospholipase L (acyl-glycerophosphoglycerol)
   H2O + 0.02 Acyl-glycerophosphoglycerol (E.coli) -> Glycerophosphoglycerol + H+ + 0.36 Hexadecanoate (n-C16:0) + 0.07 Hexadecenoate (n-C16:1) + 0.5 Octadecenoate (n-C18:1) + 0.02 Tetradecanoate (n-C14:0) + 0.05 Tetradecenoate (n-C14:1)  (cytosol)
   Genes: WP_012153369.1

105. Phosphlipase A (phosphatidylethanolamine)
   H2O + 0.02 Phosphatidylethanolamine (ecoli) -> H+ + 0.36 Hexadecanoate (n-C16:0) + 0.07 Hexadecenoate (n-C16:1) + 0.5 Octadecenoate (n-C18:1) + 0.02 Tetradecanoate (n-C14:0) + 0.05 Tetradecenoate (n-C14:1) + 0.02 Acyl-glycerophosphoethanolamine (E.coli)  (cytosol)
   Genes: WP_012153926.1

106. Lysophospholipase L (acyl-glycerophosphoethanolamine)
   H2O + 0.02 Acyl-glycerophosphoethanolamine (E.coli) -> Sn-Glycero-3-phosphoethanolamine + H+ + 0.36 Hexadecanoate (n-C16:0) + 0.07 Hexadecenoate (n-C16:1) + 0.5 Octadecenoate (n-C18:1) + 0.02 Tetradecanoate (n-C14:0) + 0.05 Tetradecenoate (n-C14:1)  (cytosol)
   Genes: WP_012153369.1

107. DTDP-4-dehydrorhamnose reductase, EC 1.1.1.133
   DTDP-4-dehydro-6-deoxy-L-mannose + H+ + NADPH -> DTDP-L-rhamnose + NADP+  (cytosol)
   Genes: WP_012153817.1 or WP_012154688.1

108. Undecaprenyl-diphosphatase
   H2O + Undecaprenyl diphosphate -> H+ + Phosphate + Undecaprenyl phosphate  (cytosol)
   Genes: WP_012153623.1 or WP_012154227.1

109. Undecaprenyl phosphate 4-amino-4-deoxy L-arabinose synthase
   Undecaprenyl phosphate + Uridine 5''-diphospho-{beta}-4-deoxy-4-amino-L-arabinose -> Undecaprenyl phosphate-4-amino-4-deoxy-L-arabinose + UDP  (cytosol)
   Genes: WP_012156824.1

110. Undecaprenyl-diphosphatase (periplasm)
   H2O + Undecaprenyl diphosphate -> H+ + Phosphate + Undecaprenyl phosphate  (extracellular space)
   Genes: WP_012154227.1

111. GDP-mannose phyrophosphatase, EC 3.6.1.21
   GDP-D-mannose + H2O -> GMP + 2 H+ + D-Mannose 1-phosphate  (cytosol)

112. Mannose-1-phosphate guanylyltransferase (GDP), EC 2.7.7.22
   GDP + H+ + D-Mannose 1-phosphate -> GDP-D-mannose + Phosphate  (cytosol)
   Genes: WP_012153326.1 or WP_012154128.1

Genes: WP_012155191.1, WP_041411562.1, WP_012155336.1, WP_012155384.1, WP_012155722.1, WP_012154944.1, WP_012155721.1, WP_012157091.1, WP_012157094.1, WP_041411358.1, WP_012153434.1, WP_012155656.1, WP_012155393.1, WP_012154719.1, WP_012156017.1, WP_012155719.1, WP_012155680.1, WP_012156536.1, WP_012157082.1, WP_012153326.1, WP_012157424.1, WP_012154674.1, WP_012154698.1, WP_012157421.1, WP_012153440.1, WP_012153369.1, WP_012154128.1, WP_012154735.1, WP_012157006.1, WP_012155292.1, WP_012156286.1, WP_012153926.1, WP_012153817.1, WP_012154688.1, WP_012157008.1, WP_012156800.1, WP_012157003.1, WP_012157005.1, WP_012157002.1, WP_012153442.1, WP_012153623.1, WP_012154227.1, WP_012154669.1, WP_012157007.1, WP_012156824.1